Urea cycle in Millerozyma farinosa CBS 7064

Class: Nitrogen metabolism. Proteins placed by automatic annotation (unreviewed entries).

Sub-pathway: L-ornithine and urea from L-arginine
Step 1 of 1: arginase (EC 3.5.3.1). Genes: Piso0_003075 (GNLVRS01_PISO0G04340g, G8YH45)
  L-arginine + H2O = urea + L-ornithine [RHEA:20569]
